Pathway: Cyanoamino acid metabolism - Photorhabdus akhurstii
KEGG pathway pakh00460
Organism: Photorhabdus akhurstii (Prokaryotes > Bacteria > Enterobacteria > Photorhabdus)
Projected from a reference pathway through KEGG orthologs, so not all of it need apply to this organism.
Class: Metabolism > Metabolism of other amino acids

Reactions:
  Formamide => Ammonia. Formamide + H2O <=> Formate + Ammonia (R00524, EC 3.5.1.49). Catalysed by formamidase: amiF (B0X70_16620).
  alpha-Aminopropiononitrile => Alanine. alpha-Aminopropiononitrile + 2 H2O <=> Alanine + Ammonia (R03542, EC 3.5.5.1). Catalysed by nitrilase: B0X70_06225, B0X70_11505, B0X70_12325.
  gamma-Amino-gamma-cyanobutanoate => Glutamate. gamma-Amino-gamma-cyanobutanoate + 2 H2O <=> Glutamate + Ammonia (R01887, EC 3.5.5.1). Catalysed by nitrilase: B0X70_06225, B0X70_11505, B0X70_12325.
  L-Aspartate => L-Asparagine. ATP + L-Aspartate + Ammonia <=> AMP + Diphosphate + L-Asparagine (R00483, EC 6.3.1.1). Catalysed by aspartate--ammonia ligase: B0X70_00245.
  L-Asparagine => L-Aspartate. L-Asparagine + H2O <=> L-Aspartate + Ammonia (R00485, EC 3.5.1.1). Catalysed by L-asparaginase: B0X70_08405, B0X70_12960.
  Glycine <=> L-Serine. 5,10-Methylenetetrahydrofolate + Glycine + H2O <=> Tetrahydrofolate + L-Serine (R00945, EC 2.1.2.1). Catalysed by glycine hydroxymethyltransferase: B0X70_16960, glyA (B0X70_21310).
